# Biosynthesis of unsaturated fatty acids - Tessaracoccus flavescens
KEGG pathway tfa01040
Organism: Tessaracoccus flavescens (Prokaryotes > Bacteria > Actinomycetota > Tessaracoccus)
Genes are placed on KEGG's reference pathway by orthology. The organism may not use every step.
Class: Metabolism > Lipid metabolism

[Reactions]
* (6Z,9Z,12Z,15Z,18Z,21Z)-Tetracosahexaenoyl-CoA => (2E,6Z,9Z,12Z,15Z,18Z,21Z)-Tetracosaheptaenoyl-CoA. (6Z,9Z,12Z,15Z,18Z,21Z)-Tetracosahexaenoyl-CoA + Oxygen <=> (2E,6Z,9Z,12Z,15Z,18Z,21Z)-Tetracosaheptaenoyl-CoA + Hydrogen peroxide (R07934, EC 1.3.3.6). Catalysed by acyl-CoA oxidase: BW733_04305.
* (6Z,9Z,12Z,15Z,18Z)-Tetracosapentaenoyl-CoA => (2E,6Z,9Z,12Z,15Z,18Z)-Tetracosahexaenoyl-CoA. (6Z,9Z,12Z,15Z,18Z)-Tetracosapentaenoyl-CoA + Oxygen <=> (2E,6Z,9Z,12Z,15Z,18Z)-Tetracosahexaenoyl-CoA + Hydrogen peroxide (R07950, EC 1.3.3.6). Catalysed by acyl-CoA oxidase: BW733_04305.
* Palmitoyl-CoA => Hexadecanoic acid. Palmitoyl-CoA + H2O <=> CoA + Hexadecanoic acid (R01274, EC 3.1.2.20). Catalysed by acyl-CoA thioesterase II: BW733_15515.
